One subsystem of AGORA2 Clostridium boliviensis ERR171272, a genome-scale metabolic model of Clostridium boliviensis ERR171272, version 2.01: 25 reactions and 15 genes.

reaction | equation | compartment | EC | gene rule | PMID
Cobinamide adenyltransferase | ATP + Cobinamide + proton <=> Adenosyl cobinamide + triphosphate(5-) | cytosol | 2.5.1.17 | ERR171272.contigs.RAST.CDS.427 or ERR171272.contigs.RAST.CDS.3090 | -
Adenosyl cobinamide kinase | Adenosyl cobinamide + ATP => Adenosyl cobinamide phosphate + ADP + proton | cytosol | 2.7.1.156 | ERR171272.contigs.RAST.CDS.4339 | -
Adenosyl cobinamide phosphate guanyltransferase | Adenosyl cobinamide phosphate + GTP + proton => Adenosine-GDP-cobinamide + Diphosphate | cytosol | 2.7.1.156 | ERR171272.contigs.RAST.CDS.4339 | -
Adenosylcobalamin 5-phosphate synthase | Adenosine-GDP-cobinamide + N1-(alpha-D-ribosyl)-5,6-dimethylbenzimidazole => Adenosylcobalamin + GMP + proton | cytosol | 3.1.3.73 | ERR171272.contigs.RAST.CDS.4375 | -
Adenosyl cobinamide kinase (GTP) | Adenosyl cobinamide + GTP => Adenosyl cobinamide phosphate + GDP + proton | cytosol | 2.7.1.156 | ERR171272.contigs.RAST.CDS.4339 | -
precorrin-8X methylmutase | cobalt-precorrin 8 <=> Cobyrinate | cytosol | 5.4.1.2 | ERR171272.contigs.RAST.CDS.2353 | -
Oxygen Independent coproporphyrinogen-III oxidase | 2 S-Adenosyl-L-methionine + Coproporphyrinogen III => 2 Carbon dioxide + 2 5-Deoxyadenosine + 2 L-methionine + Protoporphyrinogen IX | cytosol | 1.3.99.22 | - | -
cob(I)yrinic acid a,c-diamide adenosyltransferase | ATP + Cob(I)yrinate a,c diamide + proton => Adenosyl cobyrinate diamide + triphosphate(5-) | cytosol | 2.5.1.17 | ERR171272.contigs.RAST.CDS.3090 or ERR171272.contigs.RAST.CDS.427 | -
adenosylcobyric acid synthase (glutamine-hydrolysing) | Adenosyl cobyrinate diamide + 4 ATP + 4 L-glutamine + 4 Water => adenosyl-cobyric acid + 4 ADP + 4 L-glutamate + 4 proton + 4 hydrogenphosphate | cytosol | 6.3.5.10 | ERR171272.contigs.RAST.CDS.4379 | -
adenosylcobinamide-phosphate synthase | adenosyl-cobyric acid + 1-Aminopropan-2-ol + ATP => Adenosyl cobinamide + ADP + proton + hydrogenphosphate | cytosol | 6.3.1.10 | ERR171272.contigs.RAST.CDS.4377 | -
adenosylcobinamide-phosphate synthase | adenosyl-cobyric acid + D-1-Aminopropan-2-ol O-phosphate + ATP => Adenosyl cobinamide phosphate + ADP + proton + hydrogenphosphate | cytosol | 6.3.1.10 | ERR171272.contigs.RAST.CDS.4377 | -
precorrin-3B C17-methyltransferase | S-Adenosyl-L-methionine + Precorrin 3B => S-Adenosyl-L-homocysteine + 3 proton + Precorrin 4 | cytosol | 2.1.1.131 | ERR171272.contigs.RAST.CDS.4334 | -
S adenosyl L methionine precorrin 1 C methyltransferase | S-Adenosyl-L-methionine + Precorrin 1 <=> S-Adenosyl-L-homocysteine + dihydrosirohydrochlorin | cytosol | - | ERR171272.contigs.RAST.CDS.4879 or ERR171272.contigs.RAST.CDS.4881 | -
S adenosyl L methionine uroporphyrinogen III C methyltransferase | S-Adenosyl-L-methionine + Uroporphyrinogen III <=> S-Adenosyl-L-homocysteine + proton + Precorrin 1 | cytosol | - | ERR171272.contigs.RAST.CDS.4881 or ERR171272.contigs.RAST.CDS.4879 | -
precorrin-2 C20-methyltransferase | S-Adenosyl-L-methionine + dihydrosirohydrochlorin => S-Adenosyl-L-homocysteine + proton + Precorrin 3 A | cytosol | 2.1.1.130 | ERR171272.contigs.RAST.CDS.4331 | -
sirohydrochlorin dehydrogenase (NAD) | dihydrosirohydrochlorin + Nicotinamide adenine dinucleotide => proton + Nicotinamide adenine dinucleotide - reduced + sirohydrochlorin | cytosol | 1.3.1.76, 2.1.1.107 | - | -
sirohydrochlorin cobaltochelatase, irreversible | Co2+ + sirohydrochlorin => cobalt-precorrin 2 + proton | cytosol | 4.99.1.3 | ERR171272.contigs.RAST.CDS.1075 | -
precorrin-2 C20-methyltransferase | S-Adenosyl-L-methionine + cobalt-precorrin 2 => S-Adenosyl-L-homocysteine + cobalt-precorrin 3 + proton | cytosol | 2.1.1.130 | ERR171272.contigs.RAST.CDS.4331 | -
precorrin-3B C17-methyltransferase | S-Adenosyl-L-methionine + cobalt-precorrin 3 => S-Adenosyl-L-homocysteine + cobalt-precorrin 4 | cytosol | 2.1.1.131 | ERR171272.contigs.RAST.CDS.4334 | -
precorrin-4 C11-methyltransferase | S-Adenosyl-L-methionine + cobalt-precorrin 4 => S-Adenosyl-L-homocysteine + cobalt-precorrin 5 + proton | cytosol | 2.1.1.133 | ERR171272.contigs.RAST.CDS.4332 | -
sirohydrochlorin ferrochelatase | Fe2+ + sirohydrochlorin => 3 proton + Siroheme | cytosol | 2.1.1.107, 1.3.1.76, 4.99.1.4 | ERR171272.contigs.RAST.CDS.4881 | -
precorrin-4 C11-methyltransferase | S-Adenosyl-L-methionine + Precorrin 4 => S-Adenosyl-L-homocysteine + proton + Precorrin 5 | cytosol | 2.1.1.133 | ERR171272.contigs.RAST.CDS.4332 | -
precorrin-8X methylmutase | proton + Precorrin 8 => Hydrogenobyrinate | cytosol | 5.4.1.2 | ERR171272.contigs.RAST.CDS.2353 | -
alpha-ribazole 5-phosphate phosphatase | N1-(5-Phospho-alpha-D-ribosyl)-5,6-dimethylbenzimidazole + Water => hydrogenphosphate + N1-(alpha-D-ribosyl)-5,6-dimethylbenzimidazole | cytosol | 3.1.3.- | ERR171272.contigs.RAST.CDS.1651 | -
threonine-phosphate decarboxylase | proton + L-Threonine O-3-phosphate => D-1-Aminopropan-2-ol O-phosphate + Carbon dioxide | cytosol | 4.1.1.81 | ERR171272.contigs.RAST.CDS.4378 | -

Subsystem: Vitamin B12 metabolism